Phosphatidylethanolamine biosynthesis in Oryza nivara

Class: Phospholipid metabolism. Proteins placed by automatic annotation (unreviewed entries).

Sub-pathway: phosphatidylethanolamine from CDP-diacylglycerol
Step 1 of 2: CDP-diacylglycerol--serine O-phosphatidyltransferase (EC 2.7.8.8). Genes: ONIVA01G01390 (A0A0E0FFG2), ONIVA01G30680 (A0A0E0FRB5), ONIVA05G26330 (A0A0E0HHW6)
  a CDP-1,2-diacyl-sn-glycerol + L-serine = a 1,2-diacyl-sn-glycero-3-phospho-L-serine + CMP + H(+) [RHEA:16913]
Step 2 of 2: phosphatidylserine decarboxylase (EC 4.1.1.65). Genes: PSD2 (A0A0E0FZ41)
  a 1,2-diacyl-sn-glycero-3-phospho-L-serine + H(+) = a 1,2-diacyl-sn-glycero-3-phosphoethanolamine + CO2 [RHEA:20828]

Sub-pathway: phosphatidylethanolamine from ethanolamine
Step 2 of 3: ethanolamine-phosphate cytidylyltransferase (EC 2.7.7.14). Genes: ONIVA11G01440 (A0A0E0IXJ2)
  phosphoethanolamine + CTP + H(+) = CDP-ethanolamine + diphosphate [RHEA:24592]

Not placed at a step:
Other members. Genes: ONIVA03G00220 (A0A0E0GFI7), ONIVA08G02220 (A0A0E0I6Z9), ONIVA10G08050 (A0A0E0IRL3), ONIVA12G01020 (A0A0E0J640)
